heparan sulfate biosynthesis in Ascophyllum nodosum
Subsystem of 16bestgem Ascophyllum nodosum MALE, a genome-scale metabolic model of Ascophyllum nodosum. It holds 5 reactions and 11 genes.

- UDP-N-acetyl-α-D-glucosamine + a 3-O-[β-D-GlcA-(1→3)-β-D-Gal-(1→3)-β-D-Gal-(1→4)-β-D-Xyl]-[core protein] -> a 3-O-[α-D-GlcNAc-(1→4)-β-D-GlcA-(1→3)-β-D-Gal-(1→3)-β-D-Gal-(1→4)-β-D-Xyl]-[core protein] + H+ + UDP in the cytosol. 2.4.1.223-RXN, encoded by (A_nodosum_M_contig209_50_1) or (A_nodosum_M_contig32_65_1).
- UDP-α-D-glucuronate + a 3-O-[α-D-GlcNAc-(1→4)-β-D-GlcA-(1→3)-β-D-Gal-(1→3)-β-D-Gal-(1→4)-β-D-Xyl]-[core protein] -> H+ + a 3-O-[β-D-GlcA-(1→3)-α-D-GlcNAc-(1→4)-β-D-GlcA-(1→3)-β-D-Gal-(1→3)-β-D-Gal-(1→4)-β-D-Xyl]-[core protein] + UDP in the cytosol. N-acetylglucosaminyl-proteoglycan 4-beta-glucuronosyltransferase, encoded by (A_nodosum_M_contig209_50_1) or (A_nodosum_M_contig32_65_1) or (A_nodosum_M_contig2035_1_1) or (A_nodosum_M_contig1454_11_1) or (A_nodosum_M_contig2056_2_1) or (A_nodosum_M_contig1951_1_1 and A_nodosum_M_contig38_52_1) or (A_nodosum_M_contig1951_1_1 and A_nodosum_M_contig38_52_1 and A_nodosum_M_contig2035_1_1).
- UDP-N-acetyl-α-D-glucosamine + a 3-O-[β-D-GlcA-(1→3)-α-D-GlcNAc-(1→4)-β-D-GlcA-(1→3)-β-D-Gal-(1→3)-β-D-Gal-(1→4)-β-D-Xyl]-[core protein] -> a 3-O-[α-D-GlcNAc-(1→4)-β-D-GlcA-(1→3)-α-D-GlcNAc-(1→4)-β-D-GlcA-(1→3)-β-D-Gal-(1→3)-β-D-Gal-(1→4)-β-D-Xyl]-[core protein] + UDP + H+ in the cytosol. UDP-N-acetyl-D-glucosamine:beta-D-glucuronosyl-(1->4)-N-acetyl-alpha-D-glucosaminyl-proteoglycan 4-alpha-N-acetylglucosaminyltransferase, encoded by (A_nodosum_M_contig209_50_1) or (A_nodosum_M_contig32_65_1) or (A_nodosum_M_contig2035_1_1) or (A_nodosum_M_contig1454_11_1) or (A_nodosum_M_contig2056_2_1) or (A_nodosum_M_contig1951_1_1 and A_nodosum_M_contig38_52_1) or (A_nodosum_M_contig1951_1_1 and A_nodosum_M_contig38_52_1 and A_nodosum_M_contig2035_1_1).
- a deacetylated heparosan-[core protein] + 3'-phosphoadenylyl-sulfate -> a heparan sulfate containing α-D-N-sulfoglucosamine + adenosine 3',5'-bisphosphate in the cytosol. [heparan sulfate]-glucosamine N-sulfotransferase, encoded by A_nodosum_M_contig8268_1_1.
- a heparan sulfate containing α-D-N-sulfoglucosamine + 3'-phosphoadenylyl-sulfate -> a [heparan sulfate] containing α-D-N-sulfoglucosamine 3-O-sulfate + adenosine 3',5'-bisphosphate + H+ in the cytosol. 3'-phosphoadenylyl-sulfate:[heparan sulfate]-glucosamine 3-sulfotransferase, encoded by (A_nodosum_M_contig2037_1_1 and A_nodosum_M_contig2863_1_1) or (A_nodosum_M_contig97_51_3).